4 hydroxyphenylacetate catabolism in Melghirimyces thermohalophilus DSM 45514
Subsystem of EMBL GEMs Melghirimyces thermohalophilus DSM 45514, a genome-scale metabolic model of Melghirimyces thermohalophilus DSM 45514. It holds 8 reactions and 5 genes.
The model file names no subsystems; reactions are grouped by the subsystem or pathway that their identifiers have in BiGG, VMH, KEGG or MetaCyc, so a group may be only a fragment of its pathway.

reaction | equation | compartment | EC | gene rule | PMID
4 hydroxyphenylacetate 3 monooxygenase FADH2 | FADH2 + O2 + 4-Hydroxyphenylacetate -> FAD + H2O + 3-4-Dihydroxyphenylacetate | cytosol | 1.14.14.9 | WP_091570953.1 | -
3 4 dihydroxyphenylacetate 2 3 dioxygenase | O2 + 3-4-Dihydroxyphenylacetate -> H+ + 2-Hydroxy-5-carboxymethylmuconate-Semialdehyde | cytosol | 1.13.11.15 | - | -
4 carboxy 2 hydroxymuconate 6 semialdehyde dehydrogenase | H2O + NAD+ + 2-Hydroxy-5-carboxymethylmuconate-Semialdehyde -> 2 H+ + NADH + 5-Carboxymethyl-2-hydroxymuconate | cytosol | 1.2.1.60 | WP_091565158.1 or WP_091570956.1 | -
5 carboxymethyl 2 hydroxymuconate delta isomerase | 5-Carboxymethyl-2-hydroxymuconate -> 5-Carboxy-2-oxohept-3-enedioate | cytosol | 5.3.3.10 | WP_091570940.1 | -
5 carboxy 2 oxohept 3 enedioate decarboxylation | H+ + 5-Carboxy-2-oxohept-3-enedioate -> CO2 + 2-Hydroxyhepta-2-4-dienedioate | cytosol | - | WP_091570943.1 | -
2hh24dd hydratase | H2O + 2-Hydroxyhepta-2-4-dienedioate -> 4-Hydroxy-2-ketopimelate | cytosol | - | - | -
4h2kpi Lyase | 4-Hydroxy-2-ketopimelate -> Pyruvate + Succinic semialdehyde | cytosol | 4.1.2.52 | - | -
4 hydroxyphenylacetate 3 monooxygenase nadh | H+ + NADH + O2 + 4-Hydroxyphenylacetate -> H2O + NAD+ + 3-4-Dihydroxyphenylacetate | cytosol | 1.14.14.9 | WP_091570953.1 | -

Genes: WP_091570953.1, WP_091565158.1, WP_091570956.1, WP_091570940.1, WP_091570943.1